FAD biosynthesis in Glaesserella parasuis SH0165

Class: Cofactor biosynthesis. Proteins placed by automatic annotation (unreviewed entries).

Sub-pathway: FAD from FMN
Step 1 of 1: FAD synthase (EC 2.7.7.2); riboflavin kinase (EC 2.7.1.26). Genes: ribF (HAPS_0919, B8F5E5)
  FMN + ATP + H(+) = FAD + diphosphate [RHEA:17237]
  riboflavin + ATP = FMN + ADP + H(+) [RHEA:14357]
